MapMan bin: Carbohydrate metabolism > starch metabolism > biosynthesis > ISA1-ISA2 isoamylase-type starch debranching complex
Species: Carpinus fangiana
Database: MapMan bin assignment (PLAZA 5.0)
Identifier: 3.2.2.6
Parent bin: Carbohydrate metabolism > starch metabolism > biosynthesis
Child terms with annotated genes: Carbohydrate metabolism > starch metabolism > biosynthesis > ISA1-ISA2 isoamylase-type starch debranching complex > component ISA1 (1); Carbohydrate metabolism > starch metabolism > biosynthesis > ISA1-ISA2 isoamylase-type starch debranching complex > component ISA2 (1)

Carbohydrate metabolism > starch metabolism > biosynthesis > ISA1-ISA2 isoamylase-type starch debranching complex > component ISA1 (1):
- Cfa020723

Carbohydrate metabolism > starch metabolism > biosynthesis > ISA1-ISA2 isoamylase-type starch debranching complex > component ISA2 (1):
Cfa006105
